Tricarboxylic acid cycle in Capnocytophaga canimorsus Cc5

Class: Carbohydrate metabolism. Proteins placed by automatic annotation (unreviewed entries).

Sub-pathway: (S)-malate from fumarate
Step 1 of 1: fumarate hydratase (EC 4.2.1.2). Genes: fumC (Ccan_08810, F9YUE4)
  (S)-malate = fumarate + H2O [RHEA:12460]

Sub-pathway: isocitrate from oxaloacetate
Step 1 of 2: citrate synthase (unknown stereospecificity) (EC 2.3.3.16); citrate (Si)-synthase (EC 2.3.3.1). Genes: Ccan_13500 (F9YQ47)
  oxaloacetate + acetyl-CoA + H2O = citrate + CoA + H(+) [RHEA:16845]
Step 2 of 2: aconitate hydratase (EC 4.2.1.3). Genes: Ccan_19190 (F9YTB6)
  citrate = D-threo-isocitrate [RHEA:10336]

Sub-pathway: succinate from succinyl-CoA (ligase route)
Step 1 of 1: succinate--CoA ligase (ADP-forming) (EC 6.2.1.5); succinate--CoA ligase (GDP-forming) (EC 6.2.1.4). Genes: sucD (Ccan_03260, F9YR90), sucC (Ccan_07840, F9YTW8)
  succinate + ATP + CoA = succinyl-CoA + ADP + phosphate [RHEA:17661]
  GTP + succinate + CoA = succinyl-CoA + GDP + phosphate [RHEA:22120]
